MapMan bin: Cell wall organisation > lignin > monolignol biosynthesis > p-coumaroyl shikimate/quinate 3'-hydroxylase (C3'H)
Species: Lupinus albus
Database: MapMan bin assignment (PLAZA 5.0)
Identifier: 21.6.1.2
Parent bin: Cell wall organisation > lignin > monolignol biosynthesis

Genes assigned to this bin (1):
- Lalb_Chr11g0067991
